L-arginine biosynthesis in Legionella longbeachae NSW150

Class: Amino-acid biosynthesis. Proteins placed by automatic annotation (unreviewed entries).

Sub-pathway: N(2)-acetyl-L-ornithine from L-glutamate
Step 4 of 4: acetylornithine transaminase (EC 2.6.1.11). Genes: argD (LLO_0059, D3HNC1)
  N(2)-acetyl-L-ornithine + 2-oxoglutarate = N-acetyl-L-glutamate 5-semialdehyde + L-glutamate [RHEA:18049]

Sub-pathway: carbamoyl phosphate from bicarbonate
Step 1 of 1: carbamoyl-phosphate synthase (glutamine-hydrolyzing) (EC 6.3.5.5). Genes: carA (LLO_2503, D3HKF9)
  hydrogencarbonate + L-glutamine + 2 ATP + H2O = carbamoyl phosphate + L-glutamate + 2 ADP + phosphate + 2 H(+) [RHEA:18633]
  L-glutamine + H2O = L-glutamate + NH4(+) [RHEA:15889]
Step 1 of 1: carbamoyl-phosphate synthase (glutamine-hydrolyzing) (EC 6.3.5.5); carbamoyl-phosphate synthase (ammonia) (EC 6.3.4.16). Genes: carB (LLO_3088, D3HM50)
  hydrogencarbonate + L-glutamine + 2 ATP + H2O = carbamoyl phosphate + L-glutamate + 2 ADP + phosphate + 2 H(+) [RHEA:18633]
  hydrogencarbonate + NH4(+) + 2 ATP = carbamoyl phosphate + 2 ADP + phosphate + 2 H(+) [RHEA:18029]

Sub-pathway: L-arginine from L-ornithine and carbamoyl phosphate
Step 2 of 3: argininosuccinate synthase (EC 6.3.4.5). Genes: argG (LLO_2277, D3HJT7)
  L-citrulline + L-aspartate + ATP = 2-(N(omega)-L-arginino)succinate + AMP + diphosphate + H(+) [RHEA:10932]
Step 3 of 3: argininosuccinate lyase (EC 4.3.2.1). Genes: argH (LLO_2276, D3HJT6)
  2-(N(omega)-L-arginino)succinate = fumarate + L-arginine [RHEA:24020]

Not placed at a step:
Other members. Genes: argR (LLO_2281, D3HJU1)
